Organism: Spirodela polyrhiza
Source: MapMan bin assignment (MapMan store resource 545)

Genes assigned to this bin (2):
- spipo0g0127400
- spipo5g0033400

MapMan bin: Chromatin organisation > post-translational histone modification > histone acetylation > NuA4 histone acetyltransferase complex > helicase component RVB
Identifier: 12.3.2.1.4
Parent bin: Chromatin organisation > post-translational histone modification > histone acetylation > NuA4 histone acetyltransferase complex
